Organism: Marinobacter orientalis. Proteins placed by automatic annotation (unreviewed entries).

Sub-pathway: L-ectoine from L-aspartate 4-semialdehyde
Step 1 of 3: diaminobutyrate--2-oxoglutarate transaminase (EC 2.6.1.76). Genes: ectB (HIU99_04770, A0A7Y0NK57)
  L-2,4-diaminobutanoate + 2-oxoglutarate = L-aspartate 4-semialdehyde + L-glutamate [RHEA:11160]
Step 2 of 3: diaminobutyrate acetyltransferase (EC 2.3.1.178). Genes: ectA (HIU99_04765, A0A7Y0NKL5)
  L-2,4-diaminobutanoate + acetyl-CoA = (2S)-4-acetamido-2-aminobutanoate + CoA + H(+) [RHEA:16901]
Step 3 of 3: ectoine synthase (EC 4.2.1.108). Genes: ectC (HIU99_04425, A0A7Y0RAZ2)
  (2S)-4-acetamido-2-aminobutanoate = L-ectoine + H2O [RHEA:17281]

Pathway: ectoine biosynthesis (amine and polyamine biosynthesis) in Marinobacter orientalis.
